Path2Models BMID000000141105: Zeatin biosynthesis
Organism: Trichophyton verrucosum (strain HKI 0517)
1 reaction and 1 gene.
The model assigns no subsystems; reactions are grouped by the KEGG pathway of their KEGG reaction, so a group may be only a fragment of its pathway. Arrows are two-way because the pipeline did not curate directions.

1. delta2-isopentenyl-diphosphate:tRNA isopentenyltransferase (MNXR59223_i), EC 2.5.1.75, 2.5.1.8
   Dimethylallyl diphosphate + polynucleotide <=> diphosphate(3-) + tRNA containing 6-isopentenyladenosine  (intracellular)
   Genes: TRV_05408
   KEGG R01122